Pathway: Hormone signaling - Notothenia coriiceps (black rockcod)
KEGG pathway ncc04081
Organism: Notothenia coriiceps (black rockcod) (Eukaryotes > Animals > Fishes > other Teleostei)
Derived from the reference map by orthology, which does not show that the pathway is active here.
Class: Environmental Information Processing > Signaling molecules and interaction

## Interactions and regulation (reference wiring, genes placed by orthology)
  trh activates 104957562 [TRHR].
  104957562 [TRHR] activates gnaq group (gnaq, gna11b, gna14a, gnb3b, gnb5a, gng2, gng3, gng4, gng5, gng8, gng10, gng13, gngt1, gngt2b, 104942509 [GNAQ], 104956353 [GNB1], 104967383 [GNB1], 104962945 [GNB2], 104947673 [GNB4], 104946313 [GNB5], 104958610 [GNG5], 104949218 [GNG7], 104950012 [GNG10], 104946262 [GNG12], 104956611 [GNG12]).
  gnaq group activates plcb4 group (plcb4, plcb2, plcb3, plcb1).
  ghrh activates 104946564 [GHRHR].
  104946564 [GHRHR] activates gnas group (gnas, gnb3b, gnb5a, gng2, gng3, gng4, gng5, gng8, gng10, gng13, gngt1, gngt2b, 104961555 [GNAS], 104956353 [GNB1], 104967383 [GNB1], 104962945 [GNB2], 104947673 [GNB4], 104946313 [GNB5], 104958610 [GNG5], 104949218 [GNG7], 104950012 [GNG10], 104946262 [GNG12], 104956611 [GNG12]).
  gnas group activates adcy1b group (adcy1b, adcy2, adcy6a, adcy6b, adcy9a, adcy9b, 104952475 [ADCY2], 104942196 [ADCY3], 104945720 [ADCY3], si:dkey-206f10.1, 104960179 [ADCY9]).
  adcy1b group activates 3',5'-Cyclic AMP.
  3',5'-Cyclic AMP activates prkacba group (prkacba, prkacaa, 104956098 [PKA], 104956568 [PKA]).
  sst5/sst1.1 activates sstr1b group (sstr1b, sstr2, 104952272 [SSTR2], 104941630 [SSTR3], 104944825 [SSTR3], 104962452 [SSTR3], 104943846 [SSTR5]).
  sstr1b group activates gnai3 group (gnai3, gnai2b, gnao1b, gnb3b, gnb5a, gng2, gng3, gng4, gng5, gng8, gng10, gng13, gngt1, gngt2b, 104941985 [GNAI], 104946519 [GNAI], 104958439 [GNAI], 104959134 [GNAI], 104960661 [GNAI], 104956353 [GNB1], 104967383 [GNB1], 104962945 [GNB2], 104947673 [GNB4], 104946313 [GNB5], 104958610 [GNG5], 104949218 [GNG7], 104950012 [GNG10], 104946262 [GNG12], 104956611 [GNG12]).
  gnai3 group inhibits adcy1b group.
  gnrh3/gnrh2 activates gnrhr1/104963118 [GNRHR]/104964041 [GNRHR].
  gnrhr1/104963118 [GNRHR]/104964041 [GNRHR] activates gnaq group and gnas group.
  crhb/ucn1/ucn3l activates crhr2/104967316 [CRHR1].
  crhr2/104967316 [CRHR1] activates gnaq group, gnai3 group and gnas group.
  nppal/nppc activates npr2/104954259 [NPR2].
  npr2/104954259 [NPR2] activates 3',5'-Cyclic GMP.
  3',5'-Cyclic GMP activates prkg3/104955830 [PRKG1].
  L-Noradrenaline/L-Adrenaline activates adra1aa group (adra1aa, 104947653 [ADRA1A], 104967953 [ADRA1B], 104967310 [ADRA1D]), adra2a group (adra2a, adra2b, adra2c, 104946673 [ADRA2B], 104941496 [ADRA2C], 104946199 [ADRA2C], 104953545 [ADRA2C]) and adrb1/adrb3a/104963628 [ADRB1].
  adrb1/adrb3a/104963628 [ADRB1] activates gnas group and gnai3 group.
  adra2a group activates gnai3 group.
  adra1aa group activates gnaq group.
  hcrt activates hcrtr2.
  hcrtr2 activates gnaq group and gnas group.
  prlh activates prlhr2b/prlh2r/104943829 [PRLHR].
  prlhr2b/prlh2r/104943829 [PRLHR] activates gnaq group and gnai3 group.
  agt activates agtr1 and 104949475 [AGTR2].
  104949475 [AGTR2] activates gnai3 group.
  gnai3 group activates nos1.
  agtr1 activates gnaq group.
  104964058 [HAMP] inhibits slc40a1/104966280 [SLC40A1].
  Dopamine activates drd5a group (drd5a, 104941181 [DRD1], 104951407 [DRD1], 104952009 [DRD1], 104940906 [DRD5]), drd4b/104944291 [DRD2]/104954599 [DRD4] and the complex of 104941181 [DRD1]/104951407 [DRD1]/104952009 [DRD1] + 104944291 [DRD2].
  drd4b/104944291 [DRD2]/104954599 [DRD4] activates gnai3 group.
  drd5a group activates gnas group.
  104941181 [DRD1]/104951407 [DRD1]/104952009 [DRD1] activates gnaq group.
  104941181 [DRD1]/104951407 [DRD1]/104952009 [DRD1] binds 104944291 [DRD2].
  pmch/pmchl activates mchr1b/mchr2b/104947992 [MCHR1].
  mchr1b/mchr2b/104947992 [MCHR1] activates gnaq group and gnai3 group.
  104967804 [OXT] activates 104965624 [OXTR]/104966113 [OXTR].
  104965624 [OXTR]/104966113 [OXTR] activates gnaq group.
  avp activates avpr1aa and avpr2 group (avpr2, avpr2b.1, avpr2l, 104941406 [AVPR2], 104963568 [AVPR2]).
  avpr2 group activates gnaq group.
  avpr1aa activates gnas group.
  ins activates insra.
  insra activates irs2b group (irs2b, irs4b, 104944906 [IRS1], 104949454 [IRS1], 104961594 [IRS2]).
  irs2b group activates pik3ca group (pik3ca, pik3r2, pik3r3b, pik3r1, pik3r3, 104956376 [PIK3CA_B_D], 104967189 [PIK3CA_B_D], 104943527 [PIK3R1_2_3], 104946911 [PIK3R1_2_3], 104959044 [PIK3R1_2_3]).
  gcg/104954341 [GCG] activates gipr/gcgra/104968193 [GCGR].
  gipr/gcgra/104968193 [GCGR] activates gnas group and gnaq group.
  pdyn group (pdyn, pnocb, pnoca, 104968128 [PENK]) activates oprk1 group (oprk1, oprm1, 104947907 [OPRD1], 104951429 [OPRD1], 104949654 [OPRK1], 104951737 [OPRL1]).
  oprk1 group activates gnaq group and gnai3 group.
  tshba group (tshba, cga, 104941542 [TSHB], 104955409 [TSHB]) activates tshr/104967186 [TSHR].
  tshr/104967186 [TSHR] activates gnas group and gnaq group.
  smtla activates ghra/104947419 [GHR].
  ghra/104947419 [GHR] activates jak2a/104963993 [JAK2].
  jak2a/104963993 [JAK2] activates 104948337 [STAT5B]/104952122 [STAT5B].
  beta-Endorphin activates oprk1 group.
  iapp activates calcr group (calcr, ramp2, ramp3, 104942905 [RAMP1], 104957755 [RAMP1]).
  calcr group activates gnas group.
  epoa activates epor.
  epor activates jak2a/104963993 [JAK2].
  ghrl activates ghsra.
  ghsra activates gnas group and gnaq group.
  cga activates fshr.
  fshr activates gnas group.
  3',5'-Cyclic AMP activates rapgef4a/104955735 [RAPGEF4].
  lhb/cga activates lhcgr.
  lhcgr activates gnas group and gnaq group.
  alpha-Melanotropin/beta-Melanotropin/gamma-Melanotropin activates mc1r group (mc1r, mc2r, mc4r, 104948115 [MC5R]).
  mc1r group activates gnas group, gnai3 group and gnaq group.
  Corticotropin activates mc1r group.
  cckb/104959672 [CCK]/104962105 [CCK] activates cckbrb/cckbra/cckar.
  cckbrb/cckbra/cckar activates gnaq group and gna12 group (gna12, gnb3b, gnb5a, gng2, gng3, gng4, gng5, gng8, gng10, gng13, gngt1, gngt2b, 104946516 [GNA13], 104956353 [GNB1], 104967383 [GNB1], 104962945 [GNB2], 104947673 [GNB4], 104946313 [GNB5], 104958610 [GNG5], 104949218 [GNG7], 104950012 [GNG10], 104946262 [GNG12], 104956611 [GNG12]).
  gna12 group activates 104941569 [RHOA] group (104941569 [RHOA], 104942029 [RHOA], 104949002 [RHOA], 104955117 [RHOA], 104956202 [RHOA]).
  prl/prl2/104950359 [PRL] activates prlra.
  prlra activates jak2a/104963993 [JAK2].
  Triiodothyronine activates thrab/104949557 [THRA]/104942524 [THRB].
  vip activates vipr1 group (vipr1, vipr2, 104943852 [VIPR1], 104956506 [VIPR1]).
  vipr1 group activates gnas group, gnai3 group and gnaq group.
  calca/104951332 [CALC] activates calcr.
  calcr activates gnas group, gnai3 group and gnaq group.
  Triiodothyronine activates itgb3a/104967625 [ITGB3].
  itgb3a/104967625 [ITGB3] activates plcb4 group and src.
  Thyroxine activates itgb3a/104967625 [ITGB3].
  Calcitonin gene-related peptide 1/Calcitonin gene-related peptide 2 activates calcr.
  Estradiol-17beta activates esr1/esr2/104967269 [ESR2] and gper1/104946370 [GPER1].
  gper1/104946370 [GPER1] activates gnas group.
  esr1/esr2/104967269 [ESR2] activates src.
  src activates pik3ca group.
  pth1r/pth3r activates gnaq group and gnas group.
  lepb activates 104962871 [LEPR].
  104962871 [LEPR] activates jak2a/104963993 [JAK2].
  adipor1a/104956612 [ADIPOR] activates appl1.
  appl1 activates stk11.
  mpl activates jak2a/104963993 [JAK2].

## Genes
  104956376: LOW QUALITY PROTEIN: phosphatidylinositol 4,5-bisphosphate 3-kinase catalytic subunit delta isoform-like [K00922; EC 2.7.1.153]
  pik3ca (104960975): phosphatidylinositol 4,5-bisphosphate 3-kinase catalytic subunit alpha isoform [K00922; EC 2.7.1.153]
  104967189: LOW QUALITY PROTEIN: phosphatidylinositol 4,5-bisphosphate 3-kinase catalytic subunit alpha isoform-like [K00922; EC 2.7.1.153]
  dio1 (104965519): type I thyroxine 5'-deiodinase [K01562; EC 1.21.99.4]
  104943527: phosphatidylinositol 3-kinase regulatory subunit alpha-like [K02649]
  pik3r2 (104944851): phosphatidylinositol 3-kinase regulatory subunit beta [K02649]
  104946911: phosphatidylinositol 3-kinase regulatory subunit gamma-like isoform X1 [K02649]
  pik3r3b (104958341): phosphatidylinositol 3-kinase regulatory subunit gamma-like isoform X1 [K02649]
  104959044: phosphatidylinositol 3-kinase regulatory subunit alpha-like [K02649]
  pik3r1 (104960305): phosphatidylinositol 3-kinase regulatory subunit alpha isoform X1 [K02649]
  pik3r3 (104967941): phosphatidylinositol 3-kinase regulatory subunit gamma [K02649]
  104947653: alpha-1A adrenergic receptor-like [K04135]
  adra1aa (104961737): alpha-1A adrenergic receptor-like [K04135]
  104967953: alpha-1A adrenergic receptor-like [K04136]
  104967310: alpha-1D adrenergic receptor-like [K04137]
  adra2a (104956646): alpha-2A adrenergic receptor [K04138]
  adra2a (104958200): alpha-2A adrenergic receptor-like [K04138]
  adra2b (104943288): alpha-2B adrenergic receptor-like [K04139]
  104946673: alpha-2B adrenergic receptor-like [K04139]
  104941496: alpha-2Db adrenergic receptor-like [K04140]
  104946199: alpha-2Db adrenergic receptor-like [K04140]
  adra2c (104952645): alpha-2C adrenergic receptor [K04140]
  104953545: alpha-2C adrenergic receptor-like [K04140]
  adrb1 (104959602): beta-1 adrenergic receptor-like [K04141]
  104963628: D(2) dopamine receptor-like [K04141]
  adrb3a (104963277): beta-4C adrenergic receptor-like [K04143]
  104941181: D(1)-like dopamine receptor [K04144]
  104951407: D(1) dopamine receptor-like [K04144]
  104952009: D(1) dopamine receptor-like [K04144]
  104944291: D(2)-like dopamine receptor [K04145]
  104954599: D(4) dopamine receptor-like [K04147]
  drd4b (104966378): D(4) dopamine receptor [K04147]
  agtr1 (104964950): type-1 angiotensin II receptor [K04166]
  104949475: type-2 angiotensin II receptor-like [K04167]
  cckbrb (104952819): cholecystokinin receptor-like [K04194]
  cckbra (104961562): cholecystokinin receptor-like [K04194]
  cckar (104964002): cholecystokinin receptor type A [K04194]
  mc1r (104964885): melanocyte-stimulating hormone receptor [K04199]
  mc2r (104963813): adrenocorticotropic hormone receptor-like [K04200]
  mc4r (104961440): melanocortin receptor 4-like [K04202]
  104948115: melanocortin receptor 5-like [K04203]
  104947907: delta-type opioid receptor-like isoform X1 [K04213]
  104951429: delta-type opioid receptor-like [K04213]
  104949654: delta-type opioid receptor-like [K04214]
  oprk1 (104962918): kappa-type opioid receptor [K04214]
  oprm1 (104946549): delta-type opioid receptor-like [K04215]
  104951737: nociceptin receptor-like [K04216]
  sstr1b (104956125): somatostatin receptor type 1-like [K04217]
  104952272: somatostatin receptor type 2-like [K04218]
  sstr2 (104960172): somatostatin receptor type 2 [K04218]
  104941630: somatostatin receptor type 5-like [K04219]
  104944825: somatostatin receptor type 3-like [K04219]
  104962452: somatostatin receptor type 5-like [K04219]
  104943846: somatostatin receptor type 5-like [K04221]
  avpr1aa (104945794): arg8-vasotocin receptor-like [K04226]
  104941406: oxytocin receptor-like [K04228]
  avpr2 (104946224): vasopressin V2 receptor isoform X1 [K04228]
  avpr2b.1 (104952562): vasopressin V2 receptor-like [K04228]
  104963568: vasopressin V2 receptor-like [K04228]
  avpr2l (104965399): arg8-vasotocin receptor-like [K04228]
  104965624: isotocin receptor-like [K04229]
  104966113: isotocin receptor-like [K04229]
  hcrtr2 (104947220): orexin receptor type 2 [K04239]
  104946370: G-protein coupled estrogen receptor 1-like [K04246]
  gper1 (104966892): G-protein coupled estrogen receptor 1 [K04246]
  fshr (104951046): lutropin-choriogonadotropic hormone receptor-like [K04247]
  lhcgr (104957679): lutropin-choriogonadotropic hormone receptor-like [K04248]
  tshr (104946220): thyrotropin receptor-like [K04249]
  104967186: thyrotropin receptor-like [K04249]
  gnrhr1 (104949111): gonadotropin-releasing hormone II receptor-like [K04280]
  104963118: LOW QUALITY PROTEIN: putative gonadotropin-releasing hormone II receptor [K04280]
  104964041: gonadotropin-releasing hormone II receptor-like [K04280]
  104957562: thyrotropin-releasing hormone receptor-like [K04282]
  ghsra (104942334): growth hormone secretagogue receptor type 1-like [K04284]
  104943829: prolactin-releasing peptide receptor-like [K04314]
  prlhr2b (104952056): prolactin-releasing peptide receptor [K04314]
  prlh2r (104960382): prolactin-releasing peptide receptor-like [K04314]
  mchr1b (104941180): melanin-concentrating hormone receptor 1-like [K04320]
  104947992: melanin-concentrating hormone receptor 1-like [K04320]
  prkacba (104941347): cAMP-dependent protein kinase catalytic subunit beta isoform X1 [K04345; EC 2.7.11.11]
  104956098: cAMP-dependent protein kinase catalytic subunit alpha-like [K04345; EC 2.7.11.11]
  104956568: cAMP-dependent protein kinase catalytic subunit beta-like [K04345; EC 2.7.11.11]
  prkacaa (104960311): cAMP-dependent protein kinase catalytic subunit alpha [K04345; EC 2.7.11.11]
  gna12 (104953227): guanine nucleotide-binding protein subunit alpha-12 [K04346]
  104946262: guanine nucleotide-binding protein G(I)/G(S)/G(O) subunit gamma-7-like [K04347]
  104956611: guanine nucleotide-binding protein G(I)/G(S)/G(O) subunit gamma-12 [K04347]
  104955735: rap guanine nucleotide exchange factor 4-like [K04351]
  rapgef4a (104966264): rap guanine nucleotide exchange factor 4-like [K04351]
  jak2a (104948816): Janus kinase 2 [K04447; EC 2.7.10.2]
  104963993: Janus kinase 2 [K04447; EC 2.7.10.2]
  104941569: rho-related GTP-binding protein RhoC-like [K04513]
  104942029: transforming protein RhoA-like [K04513]
  104949002: transforming protein RhoA [K04513]
  104955117: transforming protein RhoA-like [K04513]
  104956202: transforming protein RhoA-like isoform X1 [K04513]
  ins (104961913): insulin [K04526]
  insra (104961264): insulin receptor [K04527; EC 2.7.10.1]
  gnao1b (104965823): guanine nucleotide-binding protein G(o) subunit alpha [K04534]
  104956353: guanine nucleotide-binding protein G(I)/G(S)/G(T) subunit beta-1 [K04536]
  104967383: guanine nucleotide-binding protein G(I)/G(S)/G(T) subunit beta-1-like [K04536]
  104962945: LOW QUALITY PROTEIN: guanine nucleotide-binding protein G(I)/G(S)/G(T) subunit beta-2-like [K04537]
  104947673: guanine nucleotide-binding protein subunit beta-4 [K04538]
  104946313: guanine nucleotide-binding protein subunit beta-5-like [K04539]
  gnb5a (104960109): guanine nucleotide-binding protein subunit beta-5 [K04539]
  gng3 (104957965): guanine nucleotide-binding protein G(I)/G(S)/G(O) subunit gamma-3 [K04540]
  gng4 (104960298): guanine nucleotide-binding protein G(I)/G(S)/G(O) subunit gamma-4 [K04541]
  gng5 (104953890): guanine nucleotide-binding protein G(I)/G(S)/G(O) subunit gamma-5 [K04542]
  104958610: guanine nucleotide-binding protein G(I)/G(S)/G(O) subunit gamma-5 [K04542]
  104949218: guanine nucleotide-binding protein G(I)/G(S)/G(O) subunit gamma-7-like [K04543]
  gng8 (104955649): guanine nucleotide-binding protein G(I)/G(S)/G(O) subunit gamma-8 [K04544]
  104950012: guanine nucleotide-binding protein G(I)/G(S)/G(O) subunit gamma-10 [K04545]
  gng10 (104962078): guanine nucleotide-binding protein G(I)/G(S)/G(O) subunit gamma-10 [K04545]
  gng13 (104967424): guanine nucleotide-binding protein G(I)/G(S)/G(O) subunit gamma-13 [K04547]
  gngt1 (104948441): guanine nucleotide-binding protein G(T) subunit gamma-T1 [K04548]
  gngt2b (104945042): guanine nucleotide-binding protein G(I)/G(S)/G(O) subunit gamma-T2 [K04549]
  calcr (104948450): calcitonin gene-related peptide type 1 receptor-like [K04576]
  104967316: corticotropin-releasing factor receptor 1-like [K04578]
  crhr2 (104942411): corticotropin-releasing factor receptor 2 [K04579]
  gipr (104946350): glucagon receptor-like [K04583]
  gcgra (104960338): glucagon receptor-like [K04583]
  104968193: glucagon receptor-like [K04583]
  104946564: LOW QUALITY PROTEIN: growth hormone-releasing hormone receptor-like [K04584]
  pth1r (104942409): parathyroid hormone/parathyroid hormone-related peptide receptor [K04585]
  pth3r (104946791): parathyroid hormone/parathyroid hormone-related peptide receptor-like [K04585]
  104943852: pituitary adenylate cyclase-activating polypeptide type I receptor-like [K04589]
  104956506: vasoactive intestinal polypeptide receptor 1-like [K04589]
  vipr1 (104963172): vasoactive intestinal polypeptide receptor 1 [K04589]
  vipr2 (104942812): vasoactive intestinal polypeptide receptor 2-like [K04590]
  104941985: guanine nucleotide-binding protein G(i) subunit alpha-1 [K04630]
  104946519: guanine nucleotide-binding protein subunit alpha-13-like [K04630]
  104958439: guanine nucleotide-binding protein G(i) subunit alpha-2-like [K04630]
  104959134: guanine nucleotide-binding protein G(i) subunit alpha-1-like [K04630]
  gnai3 (104960112): guanine nucleotide-binding protein G(k) subunit alpha-like [K04630]
  104960661: guanine nucleotide-binding protein G(i) subunit alpha-2 [K04630]
  gnai2b (104965616): guanine nucleotide-binding protein G(i) subunit alpha-2 [K04630]
  gnas (104943626): guanine nucleotide-binding protein G(s) subunit alpha [K04632]
  104961555: guanine nucleotide-binding protein G(s) subunit alpha [K04632]
  104942509: guanine nucleotide-binding protein subunit alpha-11-like [K04634]
  gnaq (104952334): guanine nucleotide-binding protein G(q) subunit alpha [K04634]
  gna11b (104967393): guanine nucleotide-binding protein G(q) subunit alpha isoform X1 [K04635]
  gna14a (104952298): guanine nucleotide-binding protein subunit alpha-14 [K04636]
  104946516: guanine nucleotide-binding protein subunit alpha-13-like [K04639]
  acvr1l (104965961): activin receptor type-1 [K04675; EC 2.7.11.30]
  smad1 (104943145): mothers against decapentaplegic homolog 1 [K04676]
  mchr2b (104959831): melanin-concentrating hormone receptor 2-like [K05054]
  104962871: leptin receptor-like isoform X1 [K05062]
  epor (104963530): erythropoietin receptor [K05079]
  ghra (104943312): growth hormone receptor [K05080]
  104947419: growth hormone receptor-like [K05080]
  prlra (104948052): prolactin receptor-like [K05081]
  mpl (104958369): thrombopoietin receptor [K05082]
  104959672: LOW QUALITY PROTEIN: cholecystokinin-like [K05226]
  104962105: cholecystokinin-like [K05226]
  cckb (104965666): cholecystokinin-like [K05226]
  pomca (104941507): pro-opiomelanocortin-like [K05228]
  104955029: pro-opiomelanocortin-like [K05228]
  104967799: pro-opiomelanocortin-like [K05228]
  pmch (104945836): pro-MCH 1-like [K05229]
  pmchl (104967912): pro-MCH-like [K05229]
  sst5 (104942751): somatostatin-1-like [K05237]
  sst1.1 (104954303): somatostatin-1-like [K05237]
  avp (104966091): vasopressin-neurophysin 2-copeptin [K05242]
  104967804: isotocin-neurophysin IT 1-like [K05243]
  hcrt (104958100): orexin isoform X1 [K05246]
  tshba (104941458): thyrotropin subunit beta-like [K05251]
  104941542: thyrotropin subunit beta-like [K05251]
  104955409: gonadotropin subunit beta-1-like [K05251]
  gnrh3 (104956640): progonadoliberin-3 [K05252]
  gnrh2 (104964852): progonadoliberin-2 [K05252]
  trh (104957805): thyrotropin releasing hormone [K05253]
  ghrl (104953215): ghrelin-like [K05254]
  crhb (104953156): corticoliberin [K05256]
  ucn3l (104958363): urocortin-3 [K05257]
  104954341: glucagon-1-like [K05259]
  gcg (104955307): glucagon [K05259]
  ghrh (104946450): somatoliberin isoform X1 [K05260]
  vip (104957038): VIP peptides [K05264]
  mlnr (104952802): motilin receptor-like [K05266]
  prlh (104940808): prolactin-releasing peptide [K05269]
  lepb (104968096): LOW QUALITY PROTEIN: leptin-B-like [K05424]
  epoa (104946298): erythropoietin [K05437]
  smtla (104960967): somatolactin-like [K05438]
  104950359: prolactin-like [K05439]
  prl (104962097): prolactin-like [K05439]
  prl2 (104964766): prolactin-like [K05439]
  thrab (104942510): thyroid hormone receptor alpha-like isoform X1 [K05547]
  104949557: thyroid hormone receptor alpha [K05547]
  src (104942589): proto-oncogene tyrosine-protein kinase Src isoform X1 [K05704; EC 2.7.10.2]
  src (104966359): proto-oncogene tyrosine-protein kinase Src isoform X1 [K05704; EC 2.7.10.2]
  104940906: D(5)-like dopamine receptor [K05840]
  drd5a (104965760): D(1B) dopamine receptor [K05840]
  plcb4 (104946378): 1-phosphatidylinositol 4,5-bisphosphate phosphodiesterase beta-4 [K05858; EC 3.1.4.11]
  plcb2 (104947200): 1-phosphatidylinositol 4,5-bisphosphate phosphodiesterase beta-2 [K05858; EC 3.1.4.11]
  plcb3 (104948204): 1-phosphatidylinositol 4,5-bisphosphate phosphodiesterase beta-3 isoform X1 [K05858; EC 3.1.4.11]
  plcb1 (104951799): 1-phosphatidylinositol 4,5-bisphosphate phosphodiesterase beta-1 [K05858; EC 3.1.4.11]
  itgb3a (104949146): integrin beta-3 [K06493]
  104967625: integrin beta-3-like [K06493]
  irs2b (104955106): insulin receptor substrate 2 [K07187]
  104961594: insulin receptor substrate 2 [K07187]
  irs4b (104961599): insulin receptor substrate 2 [K07187]
  adipor1a (104953834): adiponectin receptor [K07297]
  104956612: adiponectin receptor [K07297]
  stk11 (104948984): serine/threonine-protein kinase STK11 isoform X1 [K07298; EC 2.7.11.1]
  104955830: cGMP-dependent protein kinase 1 [K07376; EC 2.7.11.12]
  gnb3b (104946927): guanine nucleotide-binding protein G(I)/G(S)/G(T) subunit beta-3-like [K07825]
  gng2 (104949217): guanine nucleotide-binding protein G(I)/G(S)/G(O) subunit gamma-2 [K07826]
  iapp (104964817): islet amyloid polypeptide [K08039]
  adcy1b (104962323): adenylate cyclase 1 [K08041; EC 4.6.1.1]
  104952475: adenylate cyclase 2 [K08042; EC 4.6.1.1]
  adcy2 (104962256): adenylate cyclase type 2 [K08042; EC 4.6.1.1]
  104942196: adenylate cyclase 3 [K08043; EC 4.6.1.1]
  104945720: adenylate cyclase 3 [K08043; EC 4.6.1.1]
  adcy6a (104952766): adenylate cyclase 6 [K08046; EC 4.6.1.1]
  adcy6b (104967529): adenylate cyclase 6 [K08046; EC 4.6.1.1]
  si:dkey-206f10.1 (104955036): adenylate cyclase type 8 [K08048; EC 4.6.1.1]
  adcy9a (104952968): adenylate cyclase 9 [K08049; EC 4.6.1.1]
  adcy9b (104960152): adenylate cyclase 9 [K08049; EC 4.6.1.1]
  104960179: adenylate cyclase 9 [K08049; EC 4.6.1.1]
  slc16a2 (104960548): MFS transporter, MCT family, solute carrier family 16 (monocarboxylic acid transporters), member 2 [K08231]
  104942524: thyroid hormone receptor beta-like [K08362]
  104942905: receptor activity-modifying protein 1-like [K08447]
  104957755: receptor activity-modifying protein 1-like [K08447]
  ramp2 (104944053): receptor activity-modifying protein 1-like isoform X1 [K08448]
  ramp3 (104941939): receptor activity-modifying protein 3 [K08449]
  lhb (104952826): gonadotropin subunit beta-2-like [K08521]
  cga (104945545): glycoprotein hormones alpha chain [K08522]
  esr1 (104965323): estrogen receptor [K08550]
  esr2 (104957188): estrogen receptor beta [K08551]
  104967269: estrogen receptor beta-like [K08551]
  appl1 (104951230): DCC-interacting protein 13-alpha [K08733]
  104964815: solute carrier organic anion transporter family member 1C1-like [K08747]
  agt (104960813): angiotensinogen [K09821]
  104948337: signal transducer and activator of transcription 5B-like [K11224]
  104952122: signal transducer and activator of transcription 5B-like isoform X1 [K11224]
  104954259: atrial natriuretic peptide receptor 2 [K12324; EC 4.6.1.2]
  npr2 (104967923): atrial natriuretic peptide receptor 2 [K12324; EC 4.6.1.2]
  104951332: calcitonin-1-like isoform X1 [K12332]
  calca (104964400): calcitonin-1-like isoform X1 [K12332]
  nppa (104961889): natriuretic peptide A [K12334]
  nppb (104959652): natriuretic peptide B [K12335]
  nppal (104952714): C-type natriuretic peptide 3-like [K12336]
  nppc (104961924): C-type natriuretic peptide [K12336]
  nos1 (104967506): nitric-oxide synthase, brain [K13240; EC 1.14.13.39]
  bmpr1b (104950677): bone morphogenetic protein receptor type-1B [K13578; EC 2.7.11.30]
  igf2b (104966228): insulin-like growth factor 2 [K13769]
  slc40a1 (104960565): solute carrier family 40 (iron-regulated transporter), member 1 [K14685]
  104966280: solute carrier family 40 (iron-regulated transporter), member 1 [K14685]
  pdyn (104946757): proenkephalin-B [K15840]
  104944906: insulin receptor substrate 1 [K16172]
  104949454: insulin receptor substrate 1 [K16172]
  smad5 (104945002): mothers against decapentaplegic homolog 5 [K16790]
  smad9 (104965232): mothers against decapentaplegic homolog 9 [K16791]
  dio2 (104953535): type II thyroxine 5'-deiodinase [K17904; EC 1.21.99.4]
  104955483: type II thyroxine 5'-deiodinase [K17904; EC 1.21.99.4]
  104968128: proenkephalin-A-like [K18832]
  prkg3 (104947339): cGMP-dependent protein kinase 2-like [K19477; EC 2.7.11.12]
  104964058: hepcidin-like [K23106]
  ucn1 (104962489): urocortin [K23142]
  pnocb (104941217): proenkephalin-A-like [K25696]
  pnoca (104958959): prepronociceptin [K25696]
